Matrix metalloproteinases
Equus caballus pathway, WikiPathways WP129
This pathway was inferred from Homo sapiens pathway WP129.gpml (WP129_r136876) with a 87.0% conversion rate.
Classified as: cell-extracellular matrix signaling pathway; protein degradation pathway

Matrix metalloproteinases (MMPs) are zinc-dependent endopeptidases; other family members are adamalysins, serralysins, and astacins. The MMPs belong to a larger family of proteases known as the metzincin superfamily.
Collectively they are capable of degrading all kinds of extracellular matrix proteins, but also can process a number of bioactive molecules. They are known to be involved in the cleavage of cell surface receptors, the release of apoptotic ligands (such as the FAS ligand), and chemokine/cytokine in/activation. MMPs are also thought to play a major role on cell behaviors such as cell proliferation, migration (adhesion/dispersion), differentiation, angiogenesis, apoptosis and host defense.

Source: Wikipedia

Proteins on this pathway have targeted assays available via the CPTAC Assay Portal


Also drawn, without a connecting line: Enamelysin (MMP20); Membrane-type MMPs (MMP15, MMP25, MMP17, MMP16, MMP14, MMP24); Potential Inducers of Transcription (BSG, TCF20, TNF); Collagenases (MMP1, MMP13); Other (MMP23B, MMP27, MMP28, MMP19, MMP21, MMP23A); Stromelysins (MMP11, MMP12 (MMP3), MMP10); Gelatinases (MMP2, MMP9); Inhibitors (TIMP2 (CEP295NL), TIMP1, TIMP3, TIMP4); Matrilysin (MMP7, MMP26); Metalloelastase (MMP12)

Members (28): MMP23, MMP27, MMP2, MMP11, MMP15, MMP25, MMP9, MMP3, MMP28, CEP295NL, MMP7, MMP17, MMP19, BSG, MMP12, MMP16, TCF20, MMP14, MMP21, MMP20, TIMP1, MMP1, MMP13, TIMP3, MMP24, TNF, MMP26, TIMP4

Diagram labels: Based on Vu & Werb (2000) Matrix metalloproteinases: effectors of development and normal physiology. Genes Dev 14:2123-2133
References:
- Vu TH et al. (2000) Matrix metalloproteinases: effectors of development and normal physiology. Genes Dev. PMID 10970876